(S)-allantoin degradation in Paraburkholderia panacisoli

Class: Nitrogen metabolism. Proteins placed by automatic annotation (unreviewed entries).

Sub-pathway: (S)-ureidoglycolate from allantoate (aminidohydrolase route)
Step 1 of 1: allantoicase (EC 3.5.3.4). Genes: alc (FVF58_29905, A0A5B0GPA7), alc (FVF58_12345, A0A5B0H9S4)
  allantoate + H2O = (S)-ureidoglycolate + urea [RHEA:11016]

Not placed at a step:
Member: ureidoglycolate lyase (EC 4.3.2.3). Genes: allA (FVF58_29900, A0A5B0GPY5), allA (FVF58_12350, A0A5B0HA21)
  (S)-ureidoglycolate = urea + glyoxylate [RHEA:11304]
